Organism: Mediterraneibacter faecis. Proteins placed by automatic annotation (unreviewed entries).

Sub-pathway: L-threonine from L-aspartate
Step 1 of 5: aspartate kinase (EC 2.7.2.4). Genes: GMD21_00310 (A0A844K941), GMD21_04390 (A0A844KBX1)
  L-aspartate + ATP = 4-phospho-L-aspartate + ADP [RHEA:23776]
Step 3 of 5: homoserine dehydrogenase (EC 1.1.1.3). Genes: GMD21_13465 (A0A844KHS6), GMD21_10260 (A0A844KIB9)
  L-homoserine + NADP(+) = L-aspartate 4-semialdehyde + NADPH + H(+) [RHEA:15761]

Pathway: L-threonine biosynthesis (amino-acid biosynthesis) in Mediterraneibacter faecis.
